Vancomycin resistance - Brevibacterium spongiae
KEGG pathway bspo01502
Organism: Brevibacterium spongiae (Prokaryotes > Bacteria > Actinomycetota > Brevibacterium)
Genes are placed on KEGG's reference pathway by orthology. The organism may not use every step.
Class: Human Diseases > Drug resistance: antimicrobial

## Genes
L1F31_12315: D-alanine--D-alanine ligase [K01921; EC 6.3.2.4]
alr (L1F31_13570): alanine racemase [K01775; EC 5.1.1.1]
L1F31_10895: UDP-N-acetylmuramoyl-tripeptide--D-alanyl-D-alanine ligase [K01929; EC 6.3.2.10]
mraY (L1F31_10890): phospho-N-acetylmuramoyl-pentapeptide-transferase [K01000; EC 2.7.8.13]
L1F31_10875: UDP-N-acetylglucosamine--N-acetylmuramyl-(pentapeptide) pyrophosphoryl-undecaprenol N-acetylglucosamine transferase [K02563; EC 2.4.1.227]
L1F31_04450: endonuclease/exonuclease/phosphatase family protein [K18353]
